# TACR3
Organism: Canis lupus familiaris

Ligands in cell-cell communication lists:
- LOC116183080: listed by ConnectomeDB2025; inferred from the human pair; PMID 10189055, 1312036, 8990205, 9190866
- TAC1: listed by ConnectomeDB2025; inferred from the human pair; PMID 11226387
- TAC4: listed by ConnectomeDB2025; inferred from the human pair; PMID 11786503